Glycogen metabolism in Perca fluviatilis

Class: Glycan biosynthesis. Proteins placed by automatic annotation (unreviewed entries).

Other members. Genes: PFLUV_G00168160 (A0A6A5EP45), PFLUV_G00027410 (A0A6A5FL88), PFLUV_G00030290 (A0A6A5FQE3)
